N(7)-methylguanine-tRNA biosynthesis in Gonapodya prolifera JEL478

Class: tRNA modification. Proteins placed by automatic annotation (unreviewed entries).

Member: tRNA (guanine(46)-N(7))-methyltransferase (EC 2.1.1.33). Genes: TRM8 (M427DRAFT_60490, A0A139A4A4)
  guanosine(46) in tRNA + S-adenosyl-L-methionine = N(7)-methylguanosine(46) in tRNA + S-adenosyl-L-homocysteine [RHEA:42708]
